One subsystem of Path2Models BMID000000140564, a genome-scale metabolic model of Phytophthora infestans (strain T30-4): 4 reactions and 1 gene.
The model assigns no subsystems; reactions are grouped by the KEGG pathway of their KEGG reaction, so a group may be only a fragment of its pathway. Arrows are two-way because the pipeline did not curate directions.

- H(+) + NADH(2-) + 3alpha,7alpha,12alpha-trihydroxy-24-oxo-5beta-cholestan-26-oyl-CoA(4-) <=> (24R,25R)-3alpha,7alpha,12alpha,24-tetrahydroxy-5beta-cholestan-26-oyl-CoA + NAD(+) in the intracellular. 3alpha,7alpha,12alpha,24-tetrahydroxy-5beta-cholestanoyl-CoA:NAD+ oxidoreductase (EC 1.1.1.35), encoded by PITG_02607. KEGG R04812.
- H2O + (24E)-3alpha,7alpha,12alpha-trihydroxy-5beta-cholest-24-en-26-oyl-CoA <=> (24R,25R)-3alpha,7alpha,12alpha,24-tetrahydroxy-5beta-cholestan-26-oyl-CoA in the intracellular. (24R,25R)-3alpha,7alpha,12alpha,24-tetrahydroxy-5beta-cholestanoyl-CoA hydro-lyase (EC 4.2.1.107), encoded by PITG_02607. KEGG R04813.
- H(+) + NADH(2-) + 3α,7α-dihydroxy-24-oxo-5β-cholestanoyl CoA <=> (24R,25R)-3α,7α,24-trihydroxy-5β-cholestanoyl CoA + NAD(+) in the intracellular. 3alpha,7alpha,24-trihydroxy-5beta-cholestanoyl-CoA:NAD+ oxidoreductase (EC 1.1.1.35), encoded by PITG_02607. KEGG R04810.
- H2O + (24E)-3α,7α-dihydroxy-5β-cholest-24-enoyl-CoA <=> (24R,25R)-3α,7α,24-trihydroxy-5β-cholestanoyl CoA in the intracellular. 3alpha,7alpha,24-trihydroxy-5beta-cholestanoyl-CoA hydro-lyase [3alpha,7alpha-dihydroxy-5beta-cholest-24-enoyl-CoA-forming] (EC 4.2.1.107), encoded by PITG_02607. KEGG R04809.

Subsystem: Primary bile acid biosynthesis